(R)-mevalonate biosynthesis in Hordeum vulgare subsp. vulgare

Class: Metabolic intermediate biosynthesis. Proteins placed by automatic annotation (unreviewed entries).

Sub-pathway: (R)-mevalonate from acetyl-CoA
Step 2 of 3: hydroxymethylglutaryl-CoA synthase (EC 2.3.3.10). Genes: HORVU.MOREX.r3.4HG0413410 (A0A8I6XQN1), LOC123407244 (A0A8I6YMD8)
  acetoacetyl-CoA + acetyl-CoA + H2O = (3S)-3-hydroxy-3-methylglutaryl-CoA + CoA + H(+) [RHEA:10188]
Step 3 of 3: hydroxymethylglutaryl-CoA reductase (NADPH) (EC 1.1.1.34). Genes: F2D7Q6, LOC123399477 (A0A8I6XTZ5), LOC123401858 (A0A8I6YUL9)
  (R)-mevalonate + 2 NADP(+) + CoA = (3S)-3-hydroxy-3-methylglutaryl-CoA + 2 NADPH + 2 H(+) [RHEA:15989]

Not placed at a step:
Other members. Genes: F2D2M0, LOC123408561 (A0A8I6YEQ3)
